Pathway: Aminobenzoate degradation - 'Nostoc azollae' 0708
KEGG pathway naz00627
Organism: 'Nostoc azollae' 0708 (Prokaryotes > Bacteria > Cyanobacteriota > Trichormus)
Derived from the reference map by orthology, which does not show that the pathway is active here.
Only part of this genome's gene assignments is listed here.
Class: Metabolism > Xenobiotics biodegradation and metabolism

Reactions
Phenol => 4-Hydroxybenzoate. 4-Hydroxybenzoate <=> Phenol + CO2 (R01238, EC 4.1.1.61). Catalysed by flavin prenyltransferase: Aazo_1801.
Benzamide => Benzoate. Benzamide + H2O <=> Benzoate + Ammonia (R05590, EC 3.5.1.4). Catalysed by amidase: Aazo_0334.
